Coenzyme metabolism > FMN/FAD biosynthesis > monofunctional GTP cyclohydrolase II (RibA)
Triticum turgidum, MapMan bin assignment (PLAZA 5.0)

Identifier: 7.10.2
Parent bin: Coenzyme metabolism > FMN/FAD biosynthesis

Genes assigned to this bin (2):
- TRITD1Av1G176530
- TRITD1Bv1G162700
